UDP-alpha-D-glucuronate biosynthesis in Erithacus rubecula

Class: Nucleotide-sugar biosynthesis. Proteins placed by automatic annotation (unreviewed entries).

Sub-pathway: UDP-alpha-D-glucuronate from UDP-alpha-D-glucose
Step 1 of 1: UDP-glucose 6-dehydrogenase (EC 1.1.1.22). Genes: Ugdh (ERIRUB_R05243, A0A7K7GNK1)
  UDP-alpha-D-glucose + 2 NAD(+) + H2O = UDP-alpha-D-glucuronate + 2 NADH + 3 H(+) [RHEA:23596]
